Lipid IV(A) biosynthesis in Prevotella intermedia

Class: Glycolipid biosynthesis. Proteins placed by automatic annotation (unreviewed entries).

Sub-pathway: lipid IV(A) from (3R)-3-hydroxytetradecanoyl-[acyl-carrier-protein] and UDP-N-acetyl-alpha-D-glucosamine
Step 2 of 6: UDP-3-O-acyl-N-acetylglucosamine deacetylase (EC 3.5.1.108). Genes: lpxC (D2S45_10435, A0A425VMC9)
  a UDP-3-O-[(3R)-3-hydroxyacyl]-N-acetyl-alpha-D-glucosamine + H2O = a UDP-3-O-[(3R)-3-hydroxyacyl]-alpha-D-glucosamine + acetate [RHEA:67816]
Step 6 of 6: tetraacyldisaccharide 4'-kinase (EC 2.7.1.130). Genes: lpxK (D2S45_01145, A0A425VSE6)
  a lipid A disaccharide + ATP = a lipid IVA + ADP + H(+) [RHEA:67840]
